One subsystem of AGORA2 Merdibacter massiliensis Marseille P3254, a genome-scale metabolic model of Merdibacter massiliensis Marseille P3254, version 2.01: 7 reactions and 4 genes.
Reactions are grouped by the subsystem they have in other AGORA2 strains.

1. Ketohexokinase (D-Tagatose)
   ATP + D-tagatose → ADP + H+ + D-Tagatose 1-phosphate  (cytoplasm)
   MetaNetX MNXR100938

2. D-Tagatose 1-Phosphate D-Glyceraldehyde-3-Phosphate-Lyase
   D-Tagatose 1-phosphate ⇌ Dihydroxyacetone phosphate + D-Glyceraldehyde  (cytoplasm)
   MetaNetX MNXR99463

3. b-galactosidase, EC 3.2.1.23
   H2O + Lactose → D-Galactose + D-glucose  (cytoplasm)
   MetaNetX MNXR93705

4. Galactokinase, EC 2.7.1.6
   ATP + D-Galactose → ADP + D-galactopyranose 1-phosphate + H+  (cytoplasm)
   MetaNetX MNXR32659

5. UDPglucose-Hexose-1-Phosphate Uridylyltransferase, EC 2.7.7.12
   D-galactopyranose 1-phosphate + UDPglucose ⇌ D-Glucose 1-phosphate + UDP-D-galactose(2-)  (cytoplasm)
   KEGG R00955; MetaNetX MNXR105090

6. UTP-Glucose-1-Phosphate Uridylyltransferase, EC 2.7.7.9
   D-Glucose 1-phosphate + H+ + UTP ⇌ Diphosphate + UDPglucose  (cytoplasm)
   Genes: BQ9859_RS05780
   MetaNetX MNXR69105

7. UDPglucose 4-Epimerase, EC 5.1.3.2
   UDPglucose ⇌ UDP-D-galactose(2-)  (cytoplasm)
   Genes: BQ9859_RS10850 or BQ9859_RS06020 or BQ9859_RS10925
   KEGG R00291; MetaNetX MNXR105057

Genes: BQ9859_RS05780, BQ9859_RS10850, BQ9859_RS06020, BQ9859_RS10925

Subsystem: Galactose metabolism